One subsystem of Gut microbiome atlas model msp_1175, a genome-scale metabolic model of unclassified Clostridiales 2 (metagenomic species pangenome msp_1175): 12 reactions.
The model file names no subsystems; reactions are grouped by the subsystem or pathway that their identifiers have in BiGG, VMH, KEGG or MetaCyc, so a group may be only a fragment of its pathway.

reaction | equation | compartment | EC | gene rule | PMID
5-Aminolevulinate hydro-lyase(adding 5-aminolevulinate and | 2 5-Aminolevulinate -> 2 H2O + H+ + Porphobilinogen | cytosol | 4.2.1.24 | - | -
Porphobilinogen ammonia-lyase (polymerizing) | H2O + 4 Porphobilinogen -> 4 NH3 + Hydroxymethylbilane | cytosol | 2.5.1.61, 4.3.1.8 | - | -
Hydroxymethylbilane hydro-lyase(cyclizing) | Hydroxymethylbilane <-> H2O + UroporphyrinogenIII | cytosol | 4.2.1.75 | - | -
Uroporphyrinogen-III carboxy-lyase | 4 H+ + UroporphyrinogenIII <-> 4 CO2 + CoproporphyrinogenIII | cytosol | 4.1.1.37 | - | -
coproporphyrinogen-III:S-adenosyl-L-methionine | 2 S-Adenosyl-L-methionine + CoproporphyrinogenIII <-> 2 CO2 + 2 L-Methionine + ProtoporphyrinogenIX + 2 5'-Deoxyadenosine | cytosol | 1.3.99.22 | - | -
Protoporphyrin ferro-lyase | Protoporphyrin + Fe2+ -> Heme + 2 H+ | cytosol | 4.99.1.1 | - | -
(S)-4-Amino-5-oxopentanoate 4,5-aminomutase | 5-Aminolevulinate <-> L-Glutamate1-semialdehyde | cytosol | 5.4.3.8 | - | -
L-glutamate-semialdehyde: NADP+ | NADPH + H+ + L-Glutamyl-tRNA-Glu <-> NADP + L-Glutamate1-semialdehyde + tRNA-Glu | cytosol | 1.2.1.70 | - | -
L-Glutamate:tRNA(Glu) ligase (AMP-forming) | ATP + L-Glutamate + H+ + tRNA-Glu -> PPi + AMP + L-Glutamyl-tRNA-Glu | cytosol | 6.1.1.17, 6.1.1.24 | - | -
Nicotinate-nucleotide:dimethylbenzimidazole | Nicotinate ribonucleotide + Dimethylbenzimidazole <-> H+ + Niacin + alpha-Ribazole 5'-phosphate | cytosol | 2.4.2.21 | - | -
alpha-ribazole 5-phosphate phosphatase | H2O + alpha-Ribazole 5'-phosphate -> Phosphate + H+ + alpha-Ribazole | cytosol | 3.1.3.73 | - | -
Uroporphyrinogen I carboxy-lyase | 4 H+ + UroporphyrinogenI <-> 4 CO2 + CoproporphyrinogenI | cytosol | 4.1.1.37 | - | -

Subsystem: Porphyrin and chlorophyll metabolism